Organism: Pygoscelis adeliae. Proteins placed by automatic annotation (unreviewed entries).

Sub-pathway: D-glyceraldehyde 3-phosphate and glycerone phosphate from D-glucose
Step 1 of 4: hexokinase (EC 2.7.1.1); glucokinase (EC 2.7.1.2). Genes: AS28_09602 (A0A093NU65), AS28_09600 (A0A093NVY0), AS28_04355 (A0A093NYS1)
  D-glucose + ATP = D-glucose 6-phosphate + ADP + H(+) [RHEA:17825]
  a D-hexose + ATP = a D-hexose 6-phosphate + ADP + H(+) [RHEA:22740]
  D-fructose + ATP = D-fructose 6-phosphate + ADP + H(+) [RHEA:16125]
Step 2 of 4: glucose-6-phosphate isomerase (EC 5.3.1.9). Genes: pgi (AS28_12733, A0A093NR75)
  alpha-D-glucose 6-phosphate = beta-D-fructose 6-phosphate [RHEA:11816]
Step 3 of 4: 6-phosphofructokinase (EC 2.7.1.11). Genes: AS28_03980 (A0A093NVH8)
  beta-D-fructose 6-phosphate + ATP = beta-D-fructose 1,6-bisphosphate + ADP + H(+) [RHEA:16109]
Step 4 of 4: fructose-bisphosphate aldolase (EC 4.1.2.13). Genes: AS28_14112 (A0A093NC58), AS28_12969 (A0A093R4T7)
  beta-D-fructose 1,6-bisphosphate = D-glyceraldehyde 3-phosphate + dihydroxyacetone phosphate [RHEA:14729]

Sub-pathway: D-glyceraldehyde 3-phosphate from glycerone phosphate
Step 1 of 1: triose-phosphate isomerase (EC 5.3.1.1); methylglyoxal synthase (EC 4.2.3.3). Genes: AS28_01402 (A0A093QS94)
  D-glyceraldehyde 3-phosphate = dihydroxyacetone phosphate [RHEA:18585]
  dihydroxyacetone phosphate = methylglyoxal + phosphate [RHEA:17937]

Sub-pathway: pyruvate from D-glyceraldehyde 3-phosphate
Step 1 of 5: glyceraldehyde-3-phosphate dehydrogenase (phosphorylating) (EC 1.2.1.12); glyceraldehyde-3-phosphate dehydrogenase (NAD(P)(+)) (phosphorylating) (EC 1.2.1.59). Genes: AS28_01422 (A0A093NHX5)
  D-glyceraldehyde 3-phosphate + phosphate + NAD(+) = (2R)-3-phospho-glyceroyl phosphate + NADH + H(+) [RHEA:10300]
  S-nitroso-L-cysteinyl-[GAPDH] + L-cysteinyl-[protein] = L-cysteinyl-[GAPDH] + S-nitroso-L-cysteinyl-[protein] [RHEA:66684]
Step 4 of 5: phosphopyruvate hydratase (EC 4.2.1.11). Genes: AS28_08698 (A0A093NSX8)
  (2R)-2-phosphoglycerate = phosphoenolpyruvate + H2O [RHEA:10164]
Step 5 of 5: pyruvate kinase (EC 2.7.1.40). Genes: AS28_07503 (A0A093NVV7)
  pyruvate + ATP = phosphoenolpyruvate + ADP + H(+) [RHEA:18157]

Not placed at a step:
Other members. Genes: AS28_01400 (A0A093NN43), AS28_09750 (A0A093P877)

Pathway: glycolysis (carbohydrate degradation) in Pygoscelis adeliae.
